# Autophagy - other - Amphiura filiformis
KEGG pathway afil04136
Organism: Amphiura filiformis (Eukaryotes > Animals > other Deuterostomes > Echinoderms)
Projected from a reference pathway through KEGG orthologs, so not all of it need apply to this organism.
Only part of this genome's gene assignments is listed here.
Class: Cellular Processes > Transport and catabolism

Interactions and regulation (reference wiring, genes placed by orthology)
  Key: -> activation, -| inhibition, => induced expression, =| repressed expression, --- binding, -+- dissociation, ..> indirect effect, -/- lost interaction, ... state change.
  140157690 [RAPTOR] --- 140167875 [MTOR]
  140167875 [MTOR] --- 140148564 [MLST8]
  the complex of 140157690 [RAPTOR] + 140167875 [MTOR] + 140148564 [MLST8] -| the complex of 140154746 [ULK2] + 140155833 [ATG13] + 140166579 [ATG101] (phosphorylation)
  the complex of 140157690 [RAPTOR] + 140167875 [MTOR] + 140148564 [MLST8] -> 140142486 [IGBP1]
  140142486 [IGBP1] -> 140171471 [PPP2C]
  140171471 [PPP2C] -| the complex of 140154746 [ULK2] + 140155833 [ATG13] + 140166579 [ATG101] (dephosphorylation)
  140154746 [ULK2] -> 140155833 [ATG13]
  140155833 [ATG13] --- 140166579 [ATG101]
  140159282 [PIK3C3] -> 1-Phosphatidyl-D-myo-inositol (phosphorylation)
  140146985 [ATG10L] -> 140151365 [ATG12]
  140157019 [ATG5] --- 140151365 [ATG12]
  140155636 [ATG16L1] --- the complex of 140151365 [ATG12] + 140157019 [ATG5]
  the complex of 140155636 [ATG16L1] + 140151365 [ATG12] + 140157019 [ATG5] -> 140155991 [ATG3]
  140155334 [ATG4] -| Phosphatidylethanolamine
  140148689 [ATG7] -> 140151365 [ATG12]

Genes
  140159282: phosphatidylinositol 3-kinase [K00914; EC 2.7.1.137]
  140171471: serine/threonine-protein phosphatase 2A catalytic subunit [K04382; EC 3.1.3.16]
  140167875: serine/threonine-protein kinase mTOR [K07203; EC 2.7.11.1]
  140157690: regulatory associated protein of mTOR [K07204]
  140148564: target of rapamycin complex subunit LST8 [K08266]
  140154746: serine/threonine-protein kinase ULK2 [K08269; EC 2.7.11.1]
  140155833: autophagy-related protein 13 [K08331]
  140156739: phosphoinositide-3-kinase, regulatory subunit 4 [K08333; EC 2.7.11.1]
  140167980: beclin [K08334]
  140151365: ubiquitin-like protein ATG12 [K08336]
  140148689: ubiquitin-like modifier-activating enzyme ATG7 [K08337]
  140157019: autophagy-related protein 5 [K08339]
  140155334: cysteine protease ATG4 [K08342; EC 3.4.22.-]
  140155991: ubiquitin-like-conjugating enzyme ATG3 [K08343]
  140142486: immunoglobulin-binding protein 1 [K17606]
  140146985: ubiquitin-like-conjugating enzyme ATG10 [K17888]
  140155636: autophagy-related protein 16-1 [K17890]
  140151993: autophagy-related protein 2 [K17906]
  140151203: autophagy-related protein 9 [K17907]
  140150653: autophagy-related protein 18 [K17908]
  140166579: autophagy-related protein 101 [K19730]
